5-phospho-alpha-D-ribose 1-diphosphate biosynthesis in Pseudodesulfovibrio senegalensis

Class: Metabolic intermediate biosynthesis. Proteins placed by automatic annotation (unreviewed entries).

Sub-pathway: 5-phospho-alpha-D-ribose 1-diphosphate from D-ribose 5-phosphate (route I)
Step 1 of 1: ribose-phosphate diphosphokinase (EC 2.7.6.1). Genes: prs (F8A88_01790, A0A6N6N559)
  D-ribose 5-phosphate + ATP = 5-phospho-alpha-D-ribose 1-diphosphate + AMP + H(+) [RHEA:15609]

Not placed at a step:
Member: phosphopentomutase (EC 5.4.2.7). Genes: deoB (F8A88_14530, A0A6N6N220)
  alpha-D-ribose 1-phosphate = D-ribose 5-phosphate [RHEA:18793]
  2-deoxy-alpha-D-ribose 1-phosphate = 2-deoxy-D-ribose 5-phosphate [RHEA:27658]
